Organism: Pontixanthobacter luteolus. Proteins placed by automatic annotation (unreviewed entries).

Sub-pathway: 3-deoxy-D-manno-octulosonate from D-ribulose 5-phosphate
Step 2 of 3: 3-deoxy-8-phosphooctulonate synthase (EC 2.5.1.55). Genes: kdsA (GRI43_11130, A0A6I4V1B4)
  D-arabinose 5-phosphate + phosphoenolpyruvate + H2O = 3-deoxy-alpha-D-manno-2-octulosonate-8-phosphate + phosphate [RHEA:14053]

Pathway: 3-deoxy-D-manno-octulosonate biosynthesis (carbohydrate biosynthesis) in Pontixanthobacter luteolus.
